Peptidyl-diphthamide biosynthesis in Natronolimnohabitans innermongolicus JCM 12255

Class: Protein modification. Proteins placed by automatic annotation (unreviewed entries).

Member: diphthine synthase (EC 2.1.1.98). Genes: dphB (C493_16539, L9WUU4)
  2-[(3S)-amino-3-carboxypropyl]-L-histidyl-[translation elongation factor 2] + 3 S-adenosyl-L-methionine = diphthine-[translation elongation factor 2] + 3 S-adenosyl-L-homocysteine + 3 H(+) [RHEA:36415]
Member: 2-(3-amino-3-carboxypropyl)histidine synthase (EC 2.5.1.108). Genes: C493_00395 (L9XKD0)
  L-histidyl-[translation elongation factor 2] + S-adenosyl-L-methionine = 2-[(3S)-amino-3-carboxypropyl]-L-histidyl-[translation elongation factor 2] + S-methyl-5'-thioadenosine + H(+) [RHEA:36783]
